Organism: Thioflexithrix psekupsensis. Proteins placed by automatic annotation (unreviewed entries).

Sub-pathway: AMP from ADP
Step 1 of 1: adenylate kinase (EC 2.7.4.3). Genes: adk (TPSD3_05450, A0A251X6U6)
  AMP + ATP = 2 ADP [RHEA:12973]

Pathway: AMP biosynthesis via salvage pathway (purine metabolism) in Thioflexithrix psekupsensis.
